RNA processing
Lotus japonicus, MapMan bin assignment (MapMan store resource 543)

Identifier: 16
Child terms with annotated genes: RNA processing > pre-RNA splicing (161); RNA processing > RNA modification (149); RNA processing > RNA export (36); RNA processing > RNA homeostasis (144); RNA processing > mRNA silencing (63); RNA processing > organelle machinery (173)

RNA processing > pre-RNA splicing (161):
lotjagi3g1v0172600 lotjagi6g1v0192500 lotjagi3g1v0552600 lotjagi3g1v0357800 lotjagi3g1v0336100_lc lotjagi1g1v0368600 lotjagi3g1v0399000 lotjagi1g1v0598200 lotjagi6g1v0333800 lotjagi5g1v0035800 lotjagi4g1v0203400 lotjagi3g1v0098700 lotjagi1g1v0765900 lotjagi1g1v0618800 lotjagi4g1v0053200_lc lotjagi1g1v0680100 lotjagi1g1v0111500 lotjagi1g1v0794800 lotjagi5g1v0341000 lotjagi6g1v0162200 lotjagi1g1v0290400 lotjagi4g1v0282200 lotjagi6g1v0036100_lc lotjagi1g1v0283800 lotjagi1g1v0041100
lotjagi5g1v0304500 lotjagi6g1v0250800 lotjagi6g1v0123000 lotjagi5g1v0320000 lotjagi3g1v0227500 lotjagi1g1v0646800 lotjagi3g1v0474900 lotjagi1g1v0747900 lotjagi6g1v0035600 lotjagi5g1v0049100 lotjagi4g1v0001700 lotjagi3g1v0529900 lotjagi3g1v0094900 lotjagi4g1v0405100 lotjagi4g1v0371200 lotjagi1g1v0508100_lc lotjagi4g1v0388700 lotjagi5g1v0224900 lotjagi3g1v0043900 lotjagi6g1v0220600 lotjagi4g1v0458800 lotjagi1g1v0041400 lotjagi1g1v0051400 lotjagi1g1v0200100 lotjagi2g1v0388200
lotjagi4g1v0259200 lotjagi1g1v0548900 lotjagi3g1v0253500 lotjagi5g1v0113800 lotjagi3g1v0412300 lotjagi4g1v0229400 lotjagi3g1v0008200 lotjagi5g1v0330300 lotjagi5g1v0363000 lotjagi6g1v0196200 lotjagi5g1v0190800 lotjagi1g1v0505100 lotjagi2g1v0132800 lotjagi3g1v0383500 lotjagi2g1v0011500 lotjagi2g1v0319900 lotjagi5g1v0208700 lotjagi4g1v0301200 lotjagi1g1v0079500 lotjagi4g1v0383300 lotjagi6g1v0008600 lotjagi2g1v0377100_lc lotjagi3g1v0022300 lotjagi5g1v0113400 lotjagi4g1v0349000
lotjagi5g1v0359600 lotjagi1g1v0035700_lc lotjagi1g1v0784800 lotjagi5g1v0348600 lotjagi5g1v0358200 lotjagi1g1v0744200_lc lotjagi3g1v0291100 lotjagi1g1v0764200 lotjagi6g1v0013100 lotjagi3g1v0183300 lotjagi1g1v0467600 lotjagi6g1v0338100 lotjagi5g1v0165600 lotjagi3g1v0336200 lotjagi6g1v0134100 lotjagi1g1v0281000 lotjagi5g1v0341900 lotjagi6g1v0321900 lotjagi4g1v0148600 lotjagi3g1v0110600 lotjagi1g1v0728800 lotjagi1g1v0275500 lotjagi1g1v0188900 lotjagi1g1v0450500 lotjagi5g1v0366500
lotjagi1g1v0757600 lotjagi3g1v0141500 lotjagi4g1v0302200_lc lotjagi5g1v0161000 lotjagi1g1v0508000 lotjagi3g1v0526200 lotjagi6g1v0223000 lotjagi6g1v0351100 lotjagi1g1v0695900 lotjagi6g1v0335000 lotjagi3g1v0481000 lotjagi2g1v0024500 lotjagi3g1v0443200 lotjagi3g1v0421600 lotjagi3g1v0075400 lotjagi5g1v0238500 lotjagi6g1v0010700 lotjagi2g1v0260300 lotjagi1g1v0427300 lotjagi4g1v0086400 lotjagi5g1v0135200 lotjagi5g1v0242600 lotjagi3g1v0376100 lotjagi5g1v0293300 lotjagi1g1v0384400
lotjagi1g1v0701000 lotjagi1g1v0704400 lotjagi3g1v0025200 lotjagi2g1v0083000 lotjagi1g1v0210600 lotjagi4g1v0116300 lotjagi5g1v0029600 lotjagi6g1v0190000 lotjagi4g1v0462000 lotjagi5g1v0227400 lotjagi4g1v0025100 lotjagi4g1v0164400 lotjagi2g1v0021800 lotjagi1g1v0765000 lotjagi1g1v0601900 lotjagi3g1v0248200 lotjagi1g1v0375600 lotjagi3g1v0526300 lotjagi2g1v0134500 lotjagi3g1v0544900 lotjagi1g1v0090800 lotjagi1g1v0723300 lotjagi5g1v0232900 lotjagi5g1v0251400 lotjagi1g1v0395800
lotjagi1g1v0392200 lotjagi1g1v0639800 lotjagi1g1v0730200 lotjagi1g1v0487100 lotjagi1g1v0507900_lc lotjagi3g1v0549500 lotjagi1g1v0718000 lotjagi5g1v0347000_lc lotjagi4g1v0347700 lotjagi5g1v0067000 lotjagi5g1v0261800

RNA processing > RNA modification (149):
- lotjagi1g1v0025600
- lotjagi1g1v0063600_lc
- lotjagi1g1v0063900
- lotjagi1g1v0064400_lc
- lotjagi1g1v0064500
- lotjagi1g1v0068900
- lotjagi1g1v0109500
- lotjagi1g1v0110600
- lotjagi1g1v0127900
- lotjagi1g1v0177000
- lotjagi1g1v0212000
- lotjagi1g1v0235000_lc
- lotjagi1g1v0248000
- lotjagi1g1v0255900
- lotjagi1g1v0283100
- lotjagi1g1v0308300
- lotjagi1g1v0314600
- lotjagi1g1v0335700
- lotjagi1g1v0339600
- lotjagi1g1v0398300
- lotjagi1g1v0409600
- lotjagi1g1v0413400
- lotjagi1g1v0431800
- lotjagi1g1v0447300
- lotjagi1g1v0516800
- lotjagi1g1v0529900
- lotjagi1g1v0556900
- lotjagi1g1v0562300
- lotjagi1g1v0572100
- lotjagi1g1v0606500
- lotjagi1g1v0642500
- lotjagi1g1v0672700
- lotjagi1g1v0673000
- lotjagi1g1v0679800
- lotjagi1g1v0717100
- lotjagi1g1v0728900
- lotjagi1g1v0731100
- lotjagi1g1v0755700
- lotjagi1g1v0779800
- lotjagi1g1v0788800
- lotjagi2g1v0006000
- lotjagi2g1v0071700
- lotjagi2g1v0072300
- lotjagi2g1v0090100
- lotjagi2g1v0141300
- lotjagi2g1v0160000
- lotjagi2g1v0191400
- lotjagi2g1v0197900
- lotjagi2g1v0201600
- lotjagi2g1v0229700
- lotjagi2g1v0239300
- lotjagi2g1v0258400
- lotjagi2g1v0259800_lc
- lotjagi2g1v0269000
- lotjagi2g1v0270700
- lotjagi2g1v0360300
- lotjagi2g1v0360600
- lotjagi2g1v0434300
- lotjagi2g1v0443500
- lotjagi2g1v0448500
- lotjagi2g1v0457600
- lotjagi2g1v0461400
- lotjagi3g1v0019500
- lotjagi3g1v0019800
- lotjagi3g1v0022800
- lotjagi3g1v0036900
- lotjagi3g1v0041800
- lotjagi3g1v0079700
- lotjagi3g1v0095400
- lotjagi3g1v0112900
- lotjagi3g1v0121800
- lotjagi3g1v0129100
- lotjagi3g1v0131400
- lotjagi3g1v0135300
- lotjagi3g1v0179300
- lotjagi3g1v0183700
- lotjagi3g1v0202800
- lotjagi3g1v0208700
- lotjagi3g1v0215700
- lotjagi3g1v0277400
- lotjagi3g1v0302000
- lotjagi3g1v0319700
- lotjagi3g1v0339700
- lotjagi3g1v0371900
- lotjagi3g1v0380800
- lotjagi3g1v0386300
- lotjagi3g1v0435500
- lotjagi3g1v0453300_lc
- lotjagi3g1v0550700
- lotjagi3g1v0556600
- lotjagi4g1v0032100
- lotjagi4g1v0032800
- lotjagi4g1v0036100
- lotjagi4g1v0101600
- lotjagi4g1v0195000
- lotjagi4g1v0201400
- lotjagi4g1v0230500
- lotjagi4g1v0245400
- lotjagi4g1v0258900_lc
- lotjagi4g1v0286200
- lotjagi4g1v0295600
- lotjagi4g1v0305600
- lotjagi4g1v0314200
- lotjagi4g1v0335000
- lotjagi4g1v0353700
- lotjagi4g1v0386200
- lotjagi4g1v0395400
- lotjagi4g1v0395600
- lotjagi4g1v0404200
- lotjagi4g1v0439300
- lotjagi4g1v0447300_lc
- lotjagi4g1v0448600
- lotjagi4g1v0453000
- lotjagi5g1v0001600
- lotjagi5g1v0003300
- lotjagi5g1v0027700
- lotjagi5g1v0039400
- lotjagi5g1v0044800
- lotjagi5g1v0049300
- lotjagi5g1v0053100
- lotjagi5g1v0055000
- lotjagi5g1v0091600
- lotjagi5g1v0106100
- lotjagi5g1v0162200
- lotjagi5g1v0221400
- lotjagi5g1v0229200
- lotjagi5g1v0237900
- lotjagi5g1v0253100
- lotjagi5g1v0259300
- lotjagi5g1v0276400
- lotjagi5g1v0284300
- lotjagi5g1v0285000
- lotjagi5g1v0298100
- lotjagi5g1v0301800
- lotjagi6g1v0041500
- lotjagi6g1v0092300
- lotjagi6g1v0106200
- lotjagi6g1v0143100
- lotjagi6g1v0205300
- lotjagi6g1v0228200_lc
- lotjagi6g1v0261000
- lotjagi6g1v0263500
- lotjagi6g1v0273900
- lotjagi6g1v0282500
- lotjagi6g1v0296100
- lotjagi6g1v0334100
- lotjagi6g1v0360100
- lotjagi6g1v0362400
- lotjagi6g1v0363800

RNA processing > RNA export (36):
lotjagi1g1v0366000, lotjagi5g1v0067400, lotjagi1g1v0238900, lotjagi1g1v0800700_lc, lotjagi1g1v0695200, lotjagi6g1v0324900, lotjagi5g1v0359900, lotjagi1g1v0182000, lotjagi5g1v0088500, lotjagi1g1v0536200, lotjagi3g1v0357800, lotjagi2g1v0441100, lotjagi3g1v0107700, lotjagi4g1v0084400, lotjagi3g1v0446900, lotjagi5g1v0060600, lotjagi6g1v0095800, lotjagi3g1v0311800, lotjagi6g1v0333100, lotjagi6g1v0113600, lotjagi1g1v0384400, lotjagi1g1v0632000_lc, lotjagi4g1v0459500, lotjagi2g1v0370700, lotjagi4g1v0311200,
lotjagi4g1v0269100, lotjagi1g1v0355500, lotjagi3g1v0281400, lotjagi6g1v0136100, lotjagi1g1v0777300, lotjagi6g1v0020200, lotjagi4g1v0017400, lotjagi4g1v0309000, lotjagi2g1v0400700_lc, lotjagi6g1v0302600, lotjagi6g1v0056400

RNA processing > RNA homeostasis (144):
lotjagi3g1v0405900 lotjagi6g1v0131000_lc lotjagi5g1v0205900 lotjagi3g1v0034800 lotjagi1g1v0055600 lotjagi1g1v0463900 lotjagi1g1v0365000 lotjagi1g1v0403500 lotjagi4g1v0087400 lotjagi5g1v0015400 lotjagi1g1v0111300 lotjagi1g1v0473300 lotjagi5g1v0024200 lotjagi5g1v0160000 lotjagi1g1v0654100 lotjagi2g1v0066400 lotjagi1g1v0553600 lotjagi4g1v0322500 lotjagi3g1v0551700 lotjagi1g1v0778800 lotjagi2g1v0449700 lotjagi6g1v0084900 lotjagi3g1v0139900_lc lotjagi3g1v0243200 lotjagi1g1v0077000
lotjagi1g1v0513200 lotjagi6g1v0357500 lotjagi1g1v0402400 lotjagi6g1v0237000_lc lotjagi6g1v0262500 lotjagi4g1v0015600 lotjagi2g1v0366900 lotjagi3g1v0015400 lotjagi1g1v0683200 lotjagi3g1v0522700 lotjagi2g1v0358300 lotjagi3g1v0180000 lotjagi2g1v0119900 lotjagi5g1v0101300 lotjagi4g1v0442600 lotjagi3g1v0068100 lotjagi1g1v0646900 lotjagi3g1v0466600 lotjagi2g1v0443800 lotjagi2g1v0171400 lotjagi3g1v0140100 lotjagi5g1v0115900 lotjagi3g1v0336800 lotjagi4g1v0439700 lotjagi2g1v0218100
lotjagi6g1v0010100 lotjagi4g1v0138200 lotjagi3g1v0287900 lotjagi1g1v0407600_lc lotjagi1g1v0474000_lc lotjagi3g1v0411700 lotjagi1g1v0720900 lotjagi1g1v0743500 lotjagi4g1v0328100 lotjagi1g1v0352900 lotjagi2g1v0056900 lotjagi2g1v0462200 lotjagi1g1v0331400 lotjagi1g1v0403200_lc lotjagi1g1v0731200 lotjagi3g1v0361900 lotjagi5g1v0278400 lotjagi6g1v0295400 lotjagi3g1v0270600 lotjagi3g1v0169100 lotjagi2g1v0303000 lotjagi6g1v0013300 lotjagi3g1v0446100 lotjagi1g1v0591700 lotjagi2g1v0417100
lotjagi1g1v0800900 lotjagi6g1v0175200 lotjagi2g1v0108600 lotjagi5g1v0007100 lotjagi1g1v0704000 lotjagi6g1v0134200 lotjagi3g1v0060800 lotjagi1g1v0725400 lotjagi6g1v0212500 lotjagi1g1v0078900_lc lotjagi1g1v0396400 lotjagi2g1v0302900 lotjagi6g1v0138000 lotjagi1g1v0331200 lotjagi3g1v0278400 lotjagi1g1v0733900 lotjagi4g1v0071800 lotjagi2g1v0365000 lotjagi3g1v0469000 lotjagi6g1v0236800 lotjagi3g1v0381000 lotjagi2g1v0298600 lotjagi3g1v0122600 lotjagi1g1v0050400 lotjagi5g1v0073600
lotjagi2g1v0076800_lc lotjagi3g1v0493100 lotjagi6g1v0242500 lotjagi5g1v0214900 lotjagi1g1v0735100 lotjagi2g1v0182000 lotjagi4g1v0382500 lotjagi4g1v0416800 lotjagi1g1v0741200 lotjagi1g1v0162000 lotjagi3g1v0067700 lotjagi4g1v0255500 lotjagi1g1v0403000 lotjagi2g1v0418500 lotjagi6g1v0179400 lotjagi3g1v0490500 lotjagi3g1v0042800 lotjagi1g1v0789600 lotjagi6g1v0280300 lotjagi3g1v0050800 lotjagi6g1v0358100 lotjagi3g1v0181000 lotjagi1g1v0154400 lotjagi3g1v0270700 lotjagi4g1v0128600
lotjagi1g1v0637500 lotjagi2g1v0242100 lotjagi4g1v0071000 lotjagi1g1v0495200 lotjagi1g1v0640200 lotjagi6g1v0142100 lotjagi5g1v0053800 lotjagi5g1v0204100 lotjagi1g1v0055500 lotjagi4g1v0066600 lotjagi5g1v0268600 lotjagi3g1v0502700 lotjagi1g1v0119800 lotjagi1g1v0480600 lotjagi4g1v0461900 lotjagi3g1v0473600 lotjagi4g1v0121200 lotjagi2g1v0228400 lotjagi4g1v0401100

RNA processing > mRNA silencing (63):
- lotjagi1g1v0106900
- lotjagi1g1v0143100
- lotjagi1g1v0144500
- lotjagi1g1v0146600
- lotjagi1g1v0167200
- lotjagi1g1v0183300
- lotjagi1g1v0206000
- lotjagi1g1v0237500
- lotjagi1g1v0239100
- lotjagi1g1v0288000
- lotjagi1g1v0308400
- lotjagi1g1v0329100
- lotjagi1g1v0330500
- lotjagi1g1v0345300
- lotjagi1g1v0384200
- lotjagi1g1v0529600
- lotjagi1g1v0547000
- lotjagi1g1v0547200_lc
- lotjagi1g1v0598000_lc
- lotjagi1g1v0598100
- lotjagi1g1v0680300
- lotjagi1g1v0777300
- lotjagi1g1v0777500
- lotjagi1g1v0788700
- lotjagi1g1v0791500
- lotjagi1g1v0791700
- lotjagi1g1v0798000
- lotjagi2g1v0113900
- lotjagi2g1v0183100
- lotjagi2g1v0249800
- lotjagi2g1v0269300
- lotjagi2g1v0300100
- lotjagi2g1v0359400
- lotjagi2g1v0418200_lc
- lotjagi2g1v0449000
- lotjagi3g1v0101300
- lotjagi3g1v0163200
- lotjagi3g1v0307600
- lotjagi3g1v0313400_lc
- lotjagi3g1v0354300
- lotjagi3g1v0389900
- lotjagi3g1v0390000
- lotjagi3g1v0393900
- lotjagi3g1v0427800
- lotjagi3g1v0429800
- lotjagi3g1v0538500
- lotjagi4g1v0005200
- lotjagi4g1v0026400
- lotjagi4g1v0107700
- lotjagi4g1v0261700
- lotjagi4g1v0283700
- lotjagi4g1v0415000
- lotjagi5g1v0008300
- lotjagi5g1v0228600
- lotjagi5g1v0309200
- lotjagi5g1v0350400
- lotjagi5g1v0365400
- lotjagi6g1v0002100
- lotjagi6g1v0162900
- lotjagi6g1v0190800
- lotjagi6g1v0269600
- lotjagi6g1v0269800_lc
- lotjagi6g1v0311900

RNA processing > organelle machinery (173):
lotjagi3g1v0513600, lotjagi1g1v0199400, lotjagi1g1v0213200, lotjagi1g1v0330400, lotjagi1g1v0649800, lotjagi2g1v0333700_lc, lotjagi4g1v0027300, lotjagi1g1v0228900, lotjagi2g1v0312600, lotjagi6g1v0360200, lotjagi6g1v0245100, lotjagi1g1v0467800, lotjagi6g1v0362300, lotjagi5g1v0187500, lotjagi3g1v0302600, lotjagi6g1v0240800, lotjagi1g1v0315300, lotjagi1g1v0748900_lc, lotjagi4g1v0226700, lotjagi1g1v0287900, lotjagi3g1v0435400, lotjagi3g1v0016200, lotjagi2g1v0284200, lotjagi1g1v0512400, lotjagi4g1v0085700,
lotjagi2g1v0455400, lotjagi2g1v0162600, lotjagi2g1v0239900, lotjagi1g1v0672300, lotjagi3g1v0543600, lotjagi5g1v0352200, lotjagi5g1v0079400, lotjagi4g1v0153800, lotjagi3g1v0448700, lotjagi1g1v0663400, lotjagi6g1v0265500, lotjagi4g1v0083400, lotjagi1g1v0593100, lotjagi6g1v0269400, lotjagi6g1v0320600, lotjagi2g1v0451300, lotjagi5g1v0286600, lotjagi6g1v0183500, lotjagi2g1v0222200, lotjagi3g1v0026200, lotjagi1g1v0774200, lotjagi3g1v0232200, lotjagi6g1v0202800, lotjagi4g1v0457500, lotjagi2g1v0315100,
lotjagi3g1v0010500, lotjagi1g1v0435500, lotjagi6g1v0017500, lotjagi2g1v0081100, lotjagi1g1v0007800, lotjagi3g1v0190900, lotjagi2g1v0115400, lotjagi2g1v0451400, lotjagi1g1v0576400, lotjagi5g1v0146900, lotjagi2g1v0315000_lc, lotjagi1g1v0499200, lotjagi3g1v0104100, lotjagi1g1v0125400, lotjagi4g1v0376500, g9jls3, lotjagi1g1v0169500, lotjagi6g1v0040400, lotjagi2g1v0019900, lotjagi2g1v0302700, lotjagi6g1v0254500_lc, lotjagi1g1v0635800, lotjagi3g1v0143100, lotjagi4g1v0446800, lotjagi5g1v0186400,
lotjagi1g1v0548200, lotjagi2g1v0008500, lotjagi4g1v0273900, lotjagi3g1v0183400, lotjagi2g1v0021400, lotjagi1g1v0596600, lotjagi1g1v0004600, lotjagi1g1v0648200, lotjagi4g1v0338200, lotjagi3g1v0354800, lotjagi6g1v0003900, lotjagi1g1v0321000, lotjagi6g1v0299500, lotjagi1g1v0237600, lotjagi6g1v0283400, lotjagi4g1v0344400, lotjagi3g1v0433900, lotjagi3g1v0197800, lotjagi4g1v0368700, lotjagi5g1v0106500, lotjagi4g1v0454900, lotjagi3g1v0054000, matK, lotjagi1g1v0115800, lotjagi1g1v0003800_lc,
lotjagi4g1v0417900, lotjagi6g1v0309000, lotjagi1g1v0752900_lc, lotjagi1g1v0447800, lotjagi1g1v0415300, lotjagi3g1v0498800, lotjagi2g1v0248400, lotjagi5g1v0232100, lotjagi2g1v0073700, lotjagi3g1v0360300, lotjagi2g1v0104000, lotjagi2g1v0407000, lotjagi6g1v0041700, lotjagi5g1v0173400, lotjagi1g1v0522400, lotjagi1g1v0738100, lotjagi6g1v0017300, lotjagi1g1v0796800, lotjagi1g1v0131700, lotjagi1g1v0047800, lotjagi2g1v0084300, lotjagi6g1v0343700, lotjagi4g1v0289800_lc, lotjagi5g1v0235500, lotjagi6g1v0036700,
lotjagi4g1v0350500, lotjagi1g1v0176300, lotjagi2g1v0459100, lotjagi2g1v0251500, lotjagi6g1v0272200, lotjagi4g1v0097200, lotjagi3g1v0431400, lotjagi3g1v0069200, lotjagi6g1v0036900_lc, lotjagi5g1v0167000, lotjagi5g1v0133600, lotjagi1g1v0547600, lotjagi2g1v0137300, lotjagi2g1v0100600, lotjagi2g1v0070000, lotjagi1g1v0772600, lotjagi2g1v0197500, lotjagi1g1v0127000, lotjagi5g1v0074700, lotjagi4g1v0254900_lc, lotjagi1g1v0208900, lotjagi4g1v0013700, lotjagi3g1v0492700, lotjagi5g1v0160200, lotjagi1g1v0535600,
lotjagi2g1v0243700, lotjagi2g1v0231500, lotjagi3g1v0180400, lotjagi3g1v0181700, lotjagi2g1v0303100, lotjagi3g1v0157000, lotjagi5g1v0324900, lotjagi3g1v0106600_lc, lotjagi6g1v0283500, lotjagi6g1v0015400, lotjagi6g1v0212600, lotjagi5g1v0352700, lotjagi2g1v0455600, lotjagi4g1v0451600, lotjagi5g1v0306000, lotjagi1g1v0119400, lotjagi1g1v0721100, lotjagi2g1v0453700, lotjagi1g1v0246400, lotjagi4g1v0029200, lotjagi2g1v0217900, lotjagi4g1v0206100, lotjagi4g1v0330900
